A KEGG organism pathway
Organism: Francisella tularensis subsp. novicida U112 (Prokaryotes > Bacteria > other Gammaproteobacteria > Francisella)
The steps and any description are KEGG's general ones. This genome's genes are matched to them by orthology.

Reaction sequence 1
Step 1: Acetyl-CoA <=> Acetyl phosphate. Acetyl-CoA + Orthophosphate <=> CoA + Acetyl phosphate (R00230, EC 2.3.1.8). Catalysed by phosphate acetyltransferase: pta (FTN_0126).
Step 2: Acetyl phosphate <=> Acetate. ATP + Acetate <=> ADP + Acetyl phosphate (R00315, EC 2.7.2.1). Catalysed by acetate kinase: ackA (FTN_0125).

Further reactions
* L-Cysteate => Taurine. L-Cysteate <=> Taurine + CO2 (R01682, EC 4.1.1.15). Catalysed by glutamate decarboxylase: FTN_1701.
* Taurine => 5-L-Glutamyl-taurine. (5-L-Glutamyl)-peptide + Taurine <=> Peptide + 5-L-Glutamyl-taurine (R01687, EC 2.3.2.2). Catalysed by gamma-glutamyltranspeptidase / glutathione hydrolase: ggt (FTN_1159).
* 3-Sulfino-L-alanine => Hypotaurine. 3-Sulfino-L-alanine <=> Hypotaurine + CO2 (R02466, EC 4.1.1.15). Catalysed by glutamate decarboxylase: FTN_1701.

This pathway is Taurine and hypotaurine metabolism - Francisella tularensis subsp. novicida U112.
KEGG pathway ftn00430
Class: Metabolism > Metabolism of other amino acids

Modules complete in this genome
* Phosphate acetyltransferase-acetate kinase pathway, acetyl-CoA => acetate (M00579)
